Organism: Oryza sativa Japonica Group
Source: MapMan bin assignment (MapMan store resource 541)

Genes assigned to this bin (4):
- LOC4329217 (transcription factor bHLH121)
- LOC4332972 (transcription factor BHLH062-like)
- LOC4343984 (transcription factor BHLH062-like)
- LOC4350864 (transcription factor BHLH062-like)

MapMan bin: Nutrient uptake > transition metal homeostasis > regulation > bHLH-IVb-class transcriptional regulator (POPEYE) of iron homeostasis
Identifier: 25.4.2.7
Parent bin: Nutrient uptake > transition metal homeostasis > regulation
